AGORA2 Bacteroidetes bacterium oral taxon 272 str F0290: genome-scale metabolic model of Bacteroidetes bacterium oral taxon 272 str F0290 (version 2.01)
AGORA2 reconstructs the metabolism of human-associated microbes: drafts from KBase/ModelSEED refined with the DEMETER pipeline (Heinken et al. 2023, PMID 36658342).

The model has 951 reactions, 962 metabolites and 458 genes. Metabolites by compartment: cytosol 792, extracellular space 85, periplasm 85.

Subsystems (reactions, genes):
- Transport, periplasmatic: 172, 0
- Exchange/demand reaction: 92, 100
- Glycerophospholipid metabolism: 90, 11
- Fatty acid synthesis: 66, 8
- Nucleotide interconversion: 46, 23
- Lipopolysaccharide biosynthesis: 30, 11
- Cell wall biosynthesis: 26, 12
- Valine, leucine, and isoleucine metabolism: 20, 11
- Vitamin B12 metabolism: 19, 10
- Folate metabolism: 19, 13
- Glycolysis/gluconeogenesis: 19, 16
- Peptide metabolism: 18, 4
- Methionine and cysteine metabolism: 15, 12
- Ubiquinone and other terpenoid-quinone biosynthesis: 14, 1
- Glycine, serine, alanine, and threonine metabolism: 14, 15
- NAD metabolism: 14, 15
- Histidine metabolism: 13, 11
- Fructose and mannose metabolism: 13, 14
- Pyrimidine synthesis: 12, 14
- Terpenoid backbone biosynthesis: 12, 7
- Aminosugar metabolism: 11, 14
- Purine synthesis: 11, 10
- Vitamin B2 metabolism: 11, 11
- Phenylalanine metabolism: 11, 11
- Pentose phosphate pathway: 11, 9
- Arginine and proline metabolism: 10, 10
- Pyruvate metabolism: 10, 9
- Reactions with no subsystem: 10, 2
- Citric acid cycle: 10, 11
- Starch and sucrose metabolism: 9, 7
- Pyrimidine catabolism: 9, 7
- Purine catabolism: 8, 7
- Pentose and glucuronate interconversions: 8, 7
- Glutamate metabolism: 8, 9
- CoA synthesis: 7, 4
- Drug metabolism: 7, 3
- Propanoate metabolism: 6, 11
- Alanine and aspartate metabolism: 6, 8
- Vitamin B6 metabolism: 5, 6
- Urea cycle: 4, 3
- Nucleotide salvage pathway: 4, 3
- Plant polysaccharide degradation: 4, 1
- Cholesterol metabolism: 4, 3
- Galactose metabolism: 4, 9
- Thiamine metabolism: 4, 3
- Fatty acid oxidation: 3, 3
- Lysine metabolism: 3, 2
- Tyrosine metabolism: 3, 6
- Inositol phosphate metabolism: 2, 5
- Glutathione metabolism: 2, 4
- Butanoate metabolism: 2, 2
- Nucleotide sugar metabolism: 2, 5
- Glyoxylate and dicarboxylate metabolism: 2, 3
- Unassigned: 2, 2
- Others: 2, 2
- ROS detoxification: 2, 3
- Aminobenzoate degradation: 1, 2
- Biotin metabolism: 1, 1
- Benzoate degradation: 1, 1
- tRNA Charging: 1, 1
- Tetrahydrobiopterin metabolism: 1, 1
- Miscellaneous: 1, 0
- Nitrogen metabolism: 1, 1
- Oxidative phosphorylation: 1, 0
- Sulfur metabolism: 1, 1
- Tryptophan metabolism: 1, 1